Organism: Brenneria goodwinii. Proteins placed by automatic annotation (unreviewed entries).

Sub-pathway: D-ribose 5-phosphate from D-ribulose 5-phosphate (non-oxidative stage)
Step 1 of 1: ribose-5-phosphate isomerase (EC 5.3.1.6). Genes: rpiA (BN1221_02315, A0A0G4JVA3)
  aldehydo-D-ribose 5-phosphate = D-ribulose 5-phosphate [RHEA:14657]

Sub-pathway: D-glyceraldehyde 3-phosphate and beta-D-fructose 6-phosphate from D-ribose 5-phosphate and D-xylulose 5-phosphate (non-oxidative stage)
Step 2 of 3: transaldolase (EC 2.2.1.2). Genes: tal (BN1221_02334, A0A0G4JVI7), tal (BN1221_03451, A0A0G4JYI7)
  D-sedoheptulose 7-phosphate + D-glyceraldehyde 3-phosphate = D-erythrose 4-phosphate + beta-D-fructose 6-phosphate [RHEA:17053]

Sub-pathway: D-ribulose 5-phosphate from D-glucose 6-phosphate (oxidative stage)
Step 1 of 3: glucose-6-phosphate dehydrogenase (NADP(+)) (EC 1.1.1.49); glucose-6-phosphate dehydrogenase [NAD(P)(+)] (EC 1.1.1.363). Genes: zwf (BN1221_04454c, A0A0G4K1E2)
  D-glucose 6-phosphate + NADP(+) = 6-phospho-D-glucono-1,5-lactone + NADPH + H(+) [RHEA:15841]
Step 2 of 3: 6-phosphogluconolactonase (EC 3.1.1.31). Genes: pgl (BN1221_00058c, A0A0G4JP17)
  6-phospho-D-glucono-1,5-lactone + H2O = 6-phospho-D-gluconate + H(+) [RHEA:12556]
Step 3 of 3: phosphogluconate dehydrogenase (NADP(+)-dependent, decarboxylating) (EC 1.1.1.44). Genes: BN1221_00016c (A0A0G4JNZ0)
  6-phospho-D-gluconate + NADP(+) = D-ribulose 5-phosphate + CO2 + NADPH [RHEA:10116]

Pathway: pentose phosphate pathway (carbohydrate degradation) in Brenneria goodwinii.
